Organism: Quercus lobata
Source: MapMan bin assignment (PLAZA 5.0)

Genes assigned to this bin (3):
- LOC115953153 (serine/threonine-protein kinase PCRK1-like)
- LOC115955811 (serine/threonine-protein kinase PCRK1-like)
- QL01p031759

MapMan bin: External stimuli response > pathogen > pattern-triggered immunity (PTI) network > bacterial elicitor response > protein kinase (PCRK)
Identifier: 26.9.1.1.3
Parent bin: External stimuli response > pathogen > pattern-triggered immunity (PTI) network > bacterial elicitor response
